C5-Branched dibasic acid metabolism - Aggregatibacter aphrophilus W10433
KEGG pathway aaz00660
Organism: Aggregatibacter aphrophilus W10433 (Prokaryotes > Bacteria > other Gammaproteobacteria > Aggregatibacter)
Genes are placed on KEGG's reference pathway by orthology. The organism may not use every step.
Class: Metabolism > Carbohydrate metabolism

[Isoleucine biosynthesis, pyruvate => 2-oxobutanoate (module M00535, partly present)]
1. Pyruvate => (R)-2-Methylmalate. Reaction R07399. No gene is listed for this step.
2. (R)-2-Methylmalate <=> 2-Methylmaleate. (R)-2-Methylmalate <=> 2-Methylmaleate + H2O (R03896, EC 4.2.1.35). Catalysed by 3-isopropylmalate/(R)-2-methylmalate dehydratase large subunit: ADJ80_00520; 3-isopropylmalate/(R)-2-methylmalate dehydratase small subunit: leuD (ADJ80_00525).
3. 2-Methylmaleate <=> D-erythro-3-Methylmalate. 2-Methylmaleate + H2O <=> D-erythro-3-Methylmalate (R03898, EC 4.2.1.35). Catalysed by 3-isopropylmalate/(R)-2-methylmalate dehydratase large subunit: ADJ80_00520; 3-isopropylmalate/(R)-2-methylmalate dehydratase small subunit: leuD.
4. D-erythro-3-Methylmalate <=> 2-Oxobutanoate. 2-Oxobutanoate + CO2 + NADH + H+ <=> D-erythro-3-Methylmalate + NAD+ (R00994, EC 1.1.1.85). Catalysed by 3-isopropylmalate dehydrogenase: ADJ80_00515.

[Further reactions]
  Pyruvate => (S)-2-Acetolactate. (S)-2-Acetolactate + CO2 <=> 2 Pyruvate (R00226, EC 2.2.1.6). Catalysed by acetolactate synthase I/II/III large subunit: ADJ80_08540, ADJ80_01385; acetolactate synthase I/III small subunit: ilvH (ADJ80_08545); acetolactate synthase II small subunit: ADJ80_01390.
  Itaconate <=> Itaconyl-CoA. ATP + Itaconate + CoA <=> ADP + Orthophosphate + Itaconyl-CoA (R02404, EC 6.2.1.5). Catalysed by succinyl-CoA synthetase alpha subunit: ADJ80_06755; succinyl-CoA synthetase beta subunit: sucC (ADJ80_06750).
